Lus10007440.g targets
Linum usitatissimum, PlantRegMap

Method: promoter motif matches that lie in conserved elements or pass the FunTFBS conservation filter

Targets with a functional binding site (FunTFBS) (4):
Lus10031796.g, Lus10026338.g, Lus10015021.g, Lus10036176.g
